Organism: Paracoccus sphaerophysae. Proteins placed by automatic annotation (unreviewed entries).

Sub-pathway: UDP-N-acetyl-alpha-D-glucosamine from N-acetyl-alpha-D-glucosamine 1-phosphate
Step 1 of 1: UDP-N-acetylglucosamine diphosphorylase (EC 2.7.7.23); glucosamine-1-phosphate N-acetyltransferase (EC 2.3.1.157). Genes: glmU (IC63_11580, A0A099F4F2)
  N-acetyl-alpha-D-glucosamine 1-phosphate + UTP + H(+) = UDP-N-acetyl-alpha-D-glucosamine + diphosphate [RHEA:13509]
  alpha-D-glucosamine 1-phosphate + acetyl-CoA = N-acetyl-alpha-D-glucosamine 1-phosphate + CoA + H(+) [RHEA:13725]

Pathway: UDP-N-acetyl-alpha-D-glucosamine biosynthesis (nucleotide-sugar biosynthesis) in Paracoccus sphaerophysae.
